Polypeptide chain elongation in Streptomyces auratus AGR0001

Class: Protein biosynthesis. Proteins placed by automatic annotation (unreviewed entries).

Other members. Genes: efp (SU9_005165, J1RXA0)
